Organism: Rattus norvegicus (translated from human by orthology)
Evidence: text mining, prediction, high-throughput screens or automatic expansion of pathway diagrams; not curated as such by hand

Text-mined or predicted regulation:
- Transcription factors without a cited paper, each regulates transcription of [this gene product]: A0A8I5ZMQ8, Hnf4a [ENCODE-proximal, PAZAR, DoRothEA confidence D]; Atf3, Ep300, Esrra, Fosl2, Hnf4g, Jund, Nr3c1, Nrif1, Ppargc1a, Rad21, Sin3a, Srebf1, Tcf12 [ENCODE-proximal]; E2f4, Ets1, Gata3, Tfap2c [PAZAR, DoRothEA confidence D]

Target: Dhrs1
Identifier: F7F1T8